# Valine, leucine and isoleucine biosynthesis - Virgibacillus phasianinus
KEGG pathway vil00290
Organism: Virgibacillus phasianinus (Prokaryotes > Bacteria > Bacilli > Virgibacillus)
Genes are placed on KEGG's reference pathway by orthology. The organism may not use every step.
Class: Metabolism > Amino acid metabolism

Valine/isoleucine biosynthesis, pyruvate => valine / 2-oxobutanoate => isoleucine (module M00019, complete in this genome)
(1) Pyruvate => (S)-2-Acetolactate. (S)-2-Acetolactate + CO2 <=> 2 Pyruvate (R00226, EC 2.2.1.6). Catalysed by acetolactate synthase I/II/III large subunit: ilvB (CFK37_17130), CFK37_02310; acetolactate synthase I/III small subunit: CFK37_17125.
(2) (S)-2-Acetolactate <=> 3-Hydroxy-3-methyl-2-oxobutanoic acid (R05071, EC 1.1.1.86). Catalysed by ketol-acid reductoisomerase: CFK37_17120.
(3) 3-Hydroxy-3-methyl-2-oxobutanoic acid <=> (R)-2,3-Dihydroxy-3-methylbutanoate. (R)-2,3-Dihydroxy-3-methylbutanoate + NADP+ <=> 3-Hydroxy-3-methyl-2-oxobutanoic acid + NADPH + H+ (R04440, EC 1.1.1.86). Catalysed by ketol-acid reductoisomerase: CFK37_17120.
  Alternative to steps 2-3: (S)-2-Acetolactate => (R)-2,3-Dihydroxy-3-methylbutanoate. (R)-2,3-Dihydroxy-3-methylbutanoate + NADP+ <=> (S)-2-Acetolactate + NADPH + H+ (R04439, EC 1.1.1.86). Catalysed by ketol-acid reductoisomerase: CFK37_17120.
(4) (R)-2,3-Dihydroxy-3-methylbutanoate => 3-Methyl-2-oxobutanoic acid. (R)-2,3-Dihydroxy-3-methylbutanoate <=> 3-Methyl-2-oxobutanoic acid + H2O (R04441, EC 4.2.1.9). Catalysed by dihydroxy-acid dehydratase: ilvD (CFK37_17160).
(5) 3-Methyl-2-oxobutanoic acid => L-Valine. L-Valine + 2-Oxoglutarate <=> 3-Methyl-2-oxobutanoic acid + L-Glutamate (R01214, EC 2.6.1.42). Catalysed by branched-chain amino acid aminotransferase: CFK37_17180.
(6) New starting compound: 2-Oxobutanoate => (S)-2-Aceto-2-hydroxybutanoate. Pyruvate + 2-Oxobutanoate <=> (S)-2-Aceto-2-hydroxybutanoate + CO2 (R08648, EC 2.2.1.6). Catalysed by acetolactate synthase I/II/III large subunit: ilvB, CFK37_02310; acetolactate synthase I/III small subunit: CFK37_17125.
(7) (S)-2-Aceto-2-hydroxybutanoate <=> (R)-3-Hydroxy-3-methyl-2-oxopentanoate (R05069, EC 1.1.1.86). Catalysed by ketol-acid reductoisomerase: CFK37_17120.
(8) (R)-3-Hydroxy-3-methyl-2-oxopentanoate <=> (R)-2,3-Dihydroxy-3-methylpentanoate. (R)-2,3-Dihydroxy-3-methylpentanoate + NADP+ <=> (R)-3-Hydroxy-3-methyl-2-oxopentanoate + NADPH + H+ (R05068, EC 1.1.1.86). Catalysed by ketol-acid reductoisomerase: CFK37_17120.
(9) (R)-2,3-Dihydroxy-3-methylpentanoate => (S)-3-Methyl-2-oxopentanoic acid. (R)-2,3-Dihydroxy-3-methylpentanoate <=> (S)-3-Methyl-2-oxopentanoic acid + H2O (R05070, EC 4.2.1.9). Catalysed by dihydroxy-acid dehydratase: ilvD.
(10) (S)-3-Methyl-2-oxopentanoic acid => L-Isoleucine. L-Isoleucine + 2-Oxoglutarate <=> (S)-3-Methyl-2-oxopentanoic acid + L-Glutamate (R02199, EC 2.6.1.42). Catalysed by branched-chain amino acid aminotransferase: CFK37_17180.

Leucine biosynthesis, 2-oxoisovalerate => 2-oxoisocaproate (module M00432, complete in this genome)
(1) 3-Methyl-2-oxobutanoic acid + Acetyl-CoA => alpha-Isopropylmalate. alpha-Isopropylmalate + CoA <=> Acetyl-CoA + 3-Methyl-2-oxobutanoic acid + H2O (R01213, EC 2.3.3.13). Catalysed by 2-isopropylmalate synthase: CFK37_17115.
(2) alpha-Isopropylmalate <=> (2R,3S)-3-Isopropylmalate. alpha-Isopropylmalate <=> 2-Isopropylmaleate + H2O (R03968, EC 4.2.1.33). Catalysed by 3-isopropylmalate/(R)-2-methylmalate dehydratase large subunit: leuC (CFK37_17105); 3-isopropylmalate/(R)-2-methylmalate dehydratase small subunit: leuD (CFK37_10230), leuD (CFK37_17100). Then: (2R,3S)-3-Isopropylmalate <=> 2-Isopropylmaleate + H2O (R04001, EC 4.2.1.33). Catalysed by 3-isopropylmalate/(R)-2-methylmalate dehydratase large subunit: leuC; 3-isopropylmalate/(R)-2-methylmalate dehydratase small subunit: leuD.
(3) (2R,3S)-3-Isopropylmalate => 4-Methyl-2-oxopentanoate. (2R,3S)-3-Isopropylmalate + NAD+ <=> (2S)-2-Isopropyl-3-oxosuccinate + NADH + H+ (R04426, EC 1.1.1.85). Catalysed by 3-isopropylmalate dehydrogenase: leuB (CFK37_17110). Then: 4-Methyl-2-oxopentanoate + CO2 <=> (2S)-2-Isopropyl-3-oxosuccinate (R01652). Non-enzymatic.

Isoleucine biosynthesis, pyruvate => 2-oxobutanoate (module M00535, partly present)
(1) Pyruvate => (R)-2-Methylmalate. Reaction R07399. No gene is listed for this step.
(2) (R)-2-Methylmalate => 2-Methylmaleate. (R)-2-Methylmalate <=> 2-Methylmaleate + H2O (R03896, EC 4.2.1.35). Catalysed by 3-isopropylmalate/(R)-2-methylmalate dehydratase large subunit: leuC; 3-isopropylmalate/(R)-2-methylmalate dehydratase small subunit: leuD.
(3) 2-Methylmaleate => D-erythro-3-Methylmalate. 2-Methylmaleate + H2O <=> D-erythro-3-Methylmalate (R03898, EC 4.2.1.35). Catalysed by 3-isopropylmalate/(R)-2-methylmalate dehydratase large subunit: leuC; 3-isopropylmalate/(R)-2-methylmalate dehydratase small subunit: leuD.
(4) D-erythro-3-Methylmalate => 2-Oxobutanoate. 2-Oxobutanoate + CO2 + NADH + H+ <=> D-erythro-3-Methylmalate + NAD+ (R00994, EC 1.1.1.85). Catalysed by 3-isopropylmalate dehydrogenase: leuB.

Further reactions
  L-Threonine => 2-Oxobutanoate. L-Threonine <=> 2-Oxobutanoate + Ammonia (R00996, EC 4.3.1.19). Catalysed by threonine dehydratase: ilvA (CFK37_17095), eutB (CFK37_11370).
  3-Methyl-2-oxobutanoic acid => L-Valine. L-Valine + H2O + NAD+ <=> 3-Methyl-2-oxobutanoic acid + Ammonia + NADH + H+ (R01434, EC 1.4.1.9). Catalysed by leucine dehydrogenase: CFK37_14385.
  (S)-3-Methyl-2-oxopentanoic acid => L-Isoleucine. L-Isoleucine + NAD+ + H2O <=> (S)-3-Methyl-2-oxopentanoic acid + Ammonia + NADH + H+ (R02196, EC 1.4.1.9). Catalysed by leucine dehydrogenase: CFK37_14385.
  L-Leucine <=> 4-Methyl-2-oxopentanoate. L-Leucine + H2O + NAD+ <=> 4-Methyl-2-oxopentanoate + Ammonia + NADH + H+ (R01088, EC 1.4.1.9). Catalysed by leucine dehydrogenase: CFK37_14385.
  L-Leucine <=> 4-Methyl-2-oxopentanoate. L-Leucine + 2-Oxoglutarate <=> 4-Methyl-2-oxopentanoate + L-Glutamate (R01090, EC 2.6.1.42). Catalysed by branched-chain amino acid aminotransferase: CFK37_17180.

Modules complete in this genome
  Valine/isoleucine biosynthesis, pyruvate => valine / 2-oxobutanoate => isoleucine (M00019)
  Isoleucine biosynthesis, threonine => 2-oxobutanoate => isoleucine (M00570)
  Leucine biosynthesis, 2-oxoisovalerate => 2-oxoisocaproate (M00432)
